beta-Alanine metabolism - Gimesia alba
KEGG pathway gaz00410
Organism: Gimesia alba (Prokaryotes > Bacteria > Planctomycetota > Gimesia)
The steps and any description are KEGG's general ones. This genome's genes are matched to them by orthology.
Only part of this genome's gene assignments is listed here.
Class: Metabolism > Metabolism of other amino acids

[Reactions]
  beta-Alanine => Pantothenate. ATP + (R)-Pantoate + beta-Alanine <=> AMP + Diphosphate + Pantothenate (R02473, EC 6.3.2.1). Catalysed by pantoate--beta-alanine ligase: panC (Pan241w_11790).
  L-Aspartate => beta-Alanine. L-Aspartate <=> beta-Alanine + CO2 (R00489, EC 4.1.1.11, 4.1.1.15). Catalysed by aspartate 1-decarboxylase: panD (Pan241w_21460); glutamate decarboxylase: gadB (Pan241w_57150).
  3-Aminopropanal => beta-Alanine. 3-Aminopropanal + NAD+ + H2O <=> beta-Alanine + NADH + H+ (R00904, EC 1.2.1.3). Catalysed by aldehyde dehydrogenase (NAD+): puuC (Pan241w_31230), feaB (Pan241w_39660).
  4-Aminobutyraldehyde => 4-Aminobutanoate. 4-Aminobutyraldehyde + NAD+ + H2O <=> 4-Aminobutanoate + NADH + H+ (R02549, EC 1.2.1.3). Catalysed by aldehyde dehydrogenase (NAD+): puuC, feaB.
